Tricarboxylic acid cycle in Sphaerisporangium krabiense

Class: Carbohydrate metabolism. Proteins placed by automatic annotation (unreviewed entries).

Sub-pathway: (S)-malate from fumarate
Step 1 of 1: fumarate hydratase (EC 4.2.1.2). Genes: fumC (BJ981_003078, A0A7W8Z4P9)
  (S)-malate = fumarate + H2O [RHEA:12460]

Sub-pathway: isocitrate from oxaloacetate
Step 1 of 2: citrate synthase (unknown stereospecificity) (EC 2.3.3.16); citrate (Si)-synthase (EC 2.3.3.1). Genes: BJ981_000511 (A0A7W8YZZ7)
  oxaloacetate + acetyl-CoA + H2O = citrate + CoA + H(+) [RHEA:16845]
Step 2 of 2: aconitate hydratase (EC 4.2.1.3). Genes: BJ981_006182 (A0A7W8ZB32)
  citrate = D-threo-isocitrate [RHEA:10336]

Sub-pathway: succinyl-CoA from 2-oxoglutarate (dehydrogenase route)
Step 1 of 1: dihydrolipoyllysine-residue succinyltransferase (EC 2.3.1.61); oxoglutarate dehydrogenase (succinyl-transferring) (EC 1.2.4.2). Genes: BJ981_003403 (A0A7W8Z583)
  N(6)-[(R)-dihydrolipoyl]-L-lysyl-[protein] + succinyl-CoA = N(6)-[(R)-S(8)-succinyldihydrolipoyl]-L-lysyl-[protein] + CoA [RHEA:15213]
  N(6)-[(R)-lipoyl]-L-lysyl-[protein] + 2-oxoglutarate + H(+) = N(6)-[(R)-S(8)-succinyldihydrolipoyl]-L-lysyl-[protein] + CO2 [RHEA:12188]

Sub-pathway: succinate from succinyl-CoA (ligase route)
Step 1 of 1: succinate--CoA ligase (ADP-forming) (EC 6.2.1.5); succinate--CoA ligase (GDP-forming) (EC 6.2.1.4). Genes: sucD (BJ981_000538, A0A7W8YZT2), sucC (BJ981_000539, A0A7W8Z0E0)
  succinate + ATP + CoA = succinyl-CoA + ADP + phosphate [RHEA:17661]
  GTP + succinate + CoA = succinyl-CoA + GDP + phosphate [RHEA:22120]

Not placed at a step:
Other members. Genes: BJ981_000687 (A0A7W8Z0M3), BJ981_001537 (A0A7W9DNZ0)
